Glycosaminoglycan biosynthesis - heparan sulfate / heparin in Drosophila persimilis
Subsystem of Path2Models BMID000000141359, a genome-scale metabolic model of Drosophila persimilis. It holds 8 reactions and 7 genes.
The model assigns no subsystems; reactions are grouped by the KEGG pathway of their KEGG reaction, so a group may be only a fragment of its pathway. Arrows are two-way because the pipeline did not curate directions.

1. MNXR59967_i, EC 2.4.2.26
   H(+) + UDP + D-Xylosylprotein <-> UDP-alpha-D-xylose + Protein serine  (intracellular)
   Genes: oxt

2. MNXR59976_i, EC 2.4.1.225
   UDP + MNXM9333 <-> alpha-N-Acetyl-D-glucosaminyl-(1->4)-beta-D-glucuronosyl-(1->3)-beta-D-galactosyl-(1->3)-beta-D-galactosyl-(1->4)-beta-D-xylosylproteoglycan + UDP-alpha-D-glucuronate(3-)  (intracellular)
   Genes: sotv or ttv or Dper_GL16355

3. UDP-N-acetyl-D-glucosamine:beta-D-glucuronosyl-(1->3)-beta-D-galactosyl-(1->3)-beta-D-galactosyl-(1->4)-beta-D-xylosyl-proteoglycan (MNXR59971_i), EC 2.4.1.223
   H(+) + UDP + alpha-N-Acetyl-D-glucosaminyl-(1->4)-beta-D-glucuronosyl-(1->3)-beta-D-galactosyl-(1->3)-beta-D-galactosyl-(1->4)-beta-D-xylosylproteoglycan <-> UDP-N-acetyl-alpha-D-glucosamine(2-) + 3-beta-D-Glucuronosyl-3-beta-D-galactosyl-4-beta-D-galactosyl-O-beta-D-xylosylprotein  (intracellular)
   Genes: Dper_GL11868

4. UDPglucuronate:3-beta-D-galactosyl-4-beta-D-galactosyl-O-beta-D-xylosylprotein D-glucuronosyltransferase (MNXR56699_i), EC 2.4.1.135
   UDP + 3-beta-D-Glucuronosyl-3-beta-D-galactosyl-4-beta-D-galactosyl-O-beta-D-xylosylprotein <-> 3-beta-D-Galactosyl-4-beta-D-galactosyl-O-beta-D-xylosylprotein + UDP-alpha-D-glucuronate(3-)  (intracellular)
   Genes: Dper_GL14437

5. MNXR59969_i, EC 2.4.1.134
   UDP + 3-beta-D-Galactosyl-4-beta-D-galactosyl-O-beta-D-xylosylprotein <-> UDP-alpha-D-galactose + MNXM9277  (intracellular)
   Genes: beta3GalTII

6. MNXR61388_i, EC 2.4.1.225
   UDP + MNXM97345 <-> MNXM13392 + UDP-alpha-D-glucuronate(3-)  (intracellular)
   Genes: sotv or ttv or Dper_GL16355

7. MNXR59977_i, EC 2.4.1.224
   UDP-N-acetyl-alpha-D-glucosamine(2-) + MNXM9333 <-> MNXM13392 + UDP  (intracellular)
   Genes: Dper_GL11868

8. MNXR61389_i, EC 2.4.1.224
   UDP + MNXM97623 <-> UDP-N-acetyl-alpha-D-glucosamine(2-) + MNXM97345  (intracellular)
   Genes: sotv or ttv or Dper_GL16355

Genes: Dper_GL14437, oxt, beta3GalTII, Dper_GL11868, sotv, ttv, Dper_GL16355